Organism: Caenorhabditis elegans

Inferred computationally, by protein orthology, from the curated human pathway; names of forms and residue numbers follow that pathway's proteins.

Steps (the source gives no order; links and order are inferred where one step's product is used by another):

(1) AHR:2xHSP90:AIP:PTGES3 binds TCDD
AHR:2xHSP90AB1:AIP:PTGES3 + TCDD → AHR:TCDD:2xHSP90AB1:AIP:PTGES3
Compartment: cytosol
Catalysed by: AHR:2xHSP90AB1:AIP:PTGES3, nuclear receptor activity (active unit: ahr-1)
Where:
  AHR:2xHSP90AB1:AIP:PTGES3 = complex of ahr-1, 2 HSP90AB1 (hsp-90), Ghost homologue of AIP, daf-41
  TCDD = 2,3,7,8-tetrachlorodibenzodioxine
  AHR:TCDD:2xHSP90AB1:AIP:PTGES3 = complex of AHR:2xHSP90AB1:AIP:PTGES3, TCDD
Evidence (PubMed): 12573486, 18540824, 11274138, 22759865, 9447995, 7961644
Followed by: step 2

(2) AHR:TCDD:2xHSP90AB1:AIP:PTGES3 translocates from cytosol to nucleoplasm
AHR:TCDD:2xHSP90AB1:AIP:PTGES3 [cytosol] → AHR:TCDD:2xHSP90AB1:AIP:PTGES3 [nucleoplasm]
Catalysed by: AHR:TCDD:2xHSP90AB1:AIP:PTGES3 [cytosol], nuclear receptor activity (active unit: ahr-1)
Evidence (PubMed): 11259606, 18540824

(3) AHR:TCDD binds ARNT
aha-1 + AHR:TCDD → AHR:TCDD:ARNT
Compartment: nucleoplasm
Catalysed by: aha-1, DNA-binding transcription activator activity, RNA polymerase II-specific
Where:
  AHR:TCDD = complex of ahr-1, TCDD
  AHR:TCDD:ARNT = complex of aha-1, AHR:TCDD
Evidence (PubMed): 10409767

(4) AHRR binds ARNT
aha-1 + ahr-1 → AHRR:ARNT
Compartment: nucleoplasm
Catalysed by: ahr-1, DNA-binding transcription repressor activity, RNA polymerase II-specific
Where:
  AHRR:ARNT = complex of aha-1, ahr-1
Evidence (PubMed): 18848529, 17980155, 18000031

Members (4): aha-1, ahr-1, daf-41, hsp-90

Name of the pathway: Aryl hydrocarbon receptor signalling
Reactome R-CEL-8937144; GO: xenobiotic metabolic process (GO:0006805)

Part of: Phase I - Functionalization of compounds

Evidence (PubMed): 18540824, 16972786, 18848529